Organism: Roseospira navarrensis. Proteins placed by automatic annotation (unreviewed entries).

Other members. Genes: acpP (GHC57_01440, A0A7X1ZDE9)

Pathway: KDO(2)-lipid A biosynthesis (glycolipid biosynthesis) in Roseospira navarrensis.
